Organism: Camelus dromedarius. Proteins placed by automatic annotation (unreviewed entries).

Member: glycerone-phosphate O-acyltransferase (EC 2.3.1.42). Genes: Cadr_000008833 (A0A5N4DHP9)
  dihydroxyacetone phosphate + hexadecanoyl-CoA = 1-hexadecanoylglycerone 3-phosphate + CoA [RHEA:40715]
  dihydroxyacetone phosphate + an acyl-CoA = a 1-acylglycerone 3-phosphate + CoA [RHEA:17657]

Pathway: glycerophospholipid metabolism (membrane lipid metabolism) in Camelus dromedarius.
